Organism: Halolamina sp. CBA1230, genome GCF_002025255.2 (Euryarchaeota); 7 of 11 orthologous groups of one pathway present.

- Gdh, Glucose 1-dehydrogenase (COG1063; EC 1.1.1.47): B4589_RS14175 (WP_079234878.1, 346 aa), B4589_RS15580 (WP_079232216.1, 358 aa)
  (1) D-glucose + NADP(+) = D-glucono-1,5-lactone + NADPH + H(+). (2) D-glucose + NAD(+) = D-glucono-1,5-lactone + NADH + H(+)
- Gld, Glucose 1-dehydrogenase (COG2303; EC 1.1.5.9): B4589_RS03515 (WP_079232977.1, 535 aa)
  a quinone + D-glucose = D-glucono-1,5-lactone + a quinol
- Gad, Gluconate dehydratase (COG4948; EC 4.2.1.39): B4589_RS02325 (WP_079232753.1, 367 aa), B4589_RS02540 (WP_079232794.1, 390 aa), B4589_RS03110 (WP_079232902.1, 352 aa), B4589_RS07785 (WP_079233732.1, 346 aa), B4589_RS14190 (WP_079234881.1, 411 aa)
  D-gluconate = 2-dehydro-3-deoxy-D-gluconate + H2O
- CutA, Glyceraldehyde dehydrogenase large chain (COG1529; EC 1.2.99.8): B4589_RS14500 (WP_079234938.1, 780 aa)
  D-glyceraldehyde + A + H2O = (R)-glycerate + AH2 + H(+)
- CutB, Glyceraldehyde dehydrogenase medium chain (COG1319; EC 1.2.99.8): B4589_RS14505 (WP_079234939.1, 299 aa)
  D-glyceraldehyde + A + H2O = (R)-glycerate + AH2 + H(+)
- CutC, Glyceraldehyde dehydrogenase small chain (COG2080; EC 1.2.99.8): B4589_RS14510 (WP_079234940.1, 195 aa)
  D-glyceraldehyde + A + H2O = (R)-glycerate + AH2 + H(+)
- GckA, Glycerate 2-kinase (COG2379; EC 2.7.1.165): B4589_RS03900 (WP_255246122.1, 455 aa)
  (R)-glycerate + ATP = (2R)-2-phosphoglycerate + ADP + H(+)
Not found in this genome: Gnl (COG3386), GntK (COG3265), GntF (COG1070), GarK (COG1929)

Pathway or system: Non-phosphorylated Entner-Doudoroff pathway.
